Organism: Caulobacter vibrioides NA1000. Proteins placed by automatic annotation (unreviewed entries).

Member: anhydro-N-acetylmuramic acid kinase (EC 2.7.1.170). Genes: anmK (CCNA_01945, A0A0H3C9H8)
  1,6-anhydro-N-acetyl-beta-muramate + ATP + H2O = N-acetyl-D-muramate 6-phosphate + ADP + H(+) [RHEA:24952]

Pathway: peptidoglycan recycling (cell wall biogenesis) in Caulobacter vibrioides NA1000.
